One subsystem of ecModel (Yeast-Species-GEMs, ec_Tetrapisispora_phaffii_GEM), a genome-scale metabolic model of Tetrapisispora phaffii: 7 reactions and 3 genes.

- 2-oxobutanoate + H+ + pyruvate -> pmet_r_0016 in the mitochondrion. 2-aceto-2-hydroxybutanoate synthase (arm), encoded by (ILV6 [G8C1L5_TETPH] and ILV2 [G8BW51_TETPH]) or ILV2 [G8BW51_TETPH].
- pmet_r_0016 [mitochondrion] + 1.7253e-05 prot_G8BW51 [cytoplasm] + 1.7253e-05 prot_G8C1L5 [cytoplasm] -> (S)-2-acetyl-2-hydroxybutanoate [mitochondrion] + CO2 [mitochondrion]. 2-aceto-2-hydroxybutanoate synthase (No1), encoded by ILV6 [G8C1L5_TETPH] and ILV2 [G8BW51_TETPH].
- pmet_r_0016 [mitochondrion] + 1.7253e-05 prot_G8BW51 [cytoplasm] -> (S)-2-acetyl-2-hydroxybutanoate [mitochondrion] + CO2 [mitochondrion]. 2-aceto-2-hydroxybutanoate synthase (No2), encoded by ILV2 [G8BW51_TETPH].
- (2R,3S)-3-isopropylmalate + NAD + 3.0694e-05 prot_G8BPW4 -> (2S)-2-isopropyl-3-oxosuccinate + H+ + NADH in the cytoplasm. 3-isopropylmalate dehydrogenase (No1), encoded by LEU2 [G8BPW4_TETPH].
- H+ + 2 pyruvate -> pmet_r_0097 in the mitochondrion. acetolactate synthase (arm), encoded by (ILV6 [G8C1L5_TETPH] and ILV2 [G8BW51_TETPH]) or ILV2 [G8BW51_TETPH].
- 3.4507e-05 prot_G8BW51 [cytoplasm] + 3.4507e-05 prot_G8C1L5 [cytoplasm] + pmet_r_0097 [mitochondrion] -> 2-acetyllactic acid [mitochondrion] + CO2 [mitochondrion]. acetolactate synthase (No1), encoded by ILV6 [G8C1L5_TETPH] and ILV2 [G8BW51_TETPH].
- 3.4507e-05 prot_G8BW51 [cytoplasm] + pmet_r_0097 [mitochondrion] -> 2-acetyllactic acid [mitochondrion] + CO2 [mitochondrion]. acetolactate synthase (No2), encoded by ILV2 [G8BW51_TETPH].

Subsystem: C5-Branched dibasic acid metabolism